Menaquinone biosynthesis in Bacteroides fragilis NCTC 9343

Class: Quinol/quinone metabolism. Proteins placed by automatic annotation (unreviewed entries).

Sub-pathway: menaquinol from 1,4-dihydroxy-2-naphthoate
Step 1 of 2: 1,4-dihydroxy-2-naphthoate polyprenyltransferase (EC 2.5.1.74). Genes: menA (BF9343_3410, Q5L9N6)
  an all-trans-polyprenyl diphosphate + 1,4-dihydroxy-2-naphthoate + H(+) = a 2-demethylmenaquinol + CO2 + diphosphate [RHEA:26478]

Not placed at a step:
Member: 1,4-dihydroxy-2-naphthoyl-CoA synthase (EC 4.1.3.36). Genes: menB (BF9343_1239, Q5LFS3)
  2-succinylbenzoyl-CoA + H(+) = 1,4-dihydroxy-2-naphthoyl-CoA + H2O [RHEA:26562]
